Biofilm formation - Pseudomonas aeruginosa - Pseudomonas psychrophila
KEGG pathway ppsh02025
Organism: Pseudomonas psychrophila (Prokaryotes > Bacteria > other Gammaproteobacteria > Pseudomonas)
Projected from a reference pathway through KEGG orthologs, so not all of it need apply to this organism.
Class: Cellular Processes > Cellular community - prokaryotes

Interactions and regulation (reference wiring, genes placed by orthology):
The complex of G5J76_04490 [chpC] + G5J76_04475 [pilI] + G5J76_04480 [pilJ] + G5J76_04485 [chpA] activates G5J76_04470 [pilH] and G5J76_04465 [pilG] by phosphorylation.
crp represses expression of G5J76_18975 [flrA].
G5J76_10285 [sagS] activates G5J76_18920 [hptB] by phosphorylation.
G5J76_18920 [hptB] activates G5J76_18925 [hsbR] by phosphorylation.
G5J76_18925 [hsbR] inhibits G5J76_18930 [hsbA] by phosphorylation.
G5J76_18930 [hsbA] inhibits flgM/G5J76_16785 [flgM].
flgM/G5J76_16785 [flgM] inhibits G5J76_16750 [fliA]/G5J76_18810 [fliA].
G5J76_19460 [two-component system, sensor histidine kinase] activates G5J76_18920 [hptB] by phosphorylation.
G5J76_06015 [ladS] activates G5J76_08610 [barA].
G5J76_08610 [barA] activates uvrY by phosphorylation.
csrA represses expression of G5J76_22305 [hcp] and G5J76_10370 [algA].
csrA indirectly inhibits G5J76_12565 [sadC].
The complex of G5J76_21875 [wspA] + G5J76_21870 [wspB]/G5J76_21860 [wspD] + G5J76_21855 [wspE] activates G5J76_21845 [wspR] and G5J76_21850 [wspF] by phosphorylation.
G5J76_21850 [wspF] inhibits G5J76_21875 [wspA].
G5J76_00365 [retS] inhibits G5J76_08610 [barA].
3',5'-Cyclic diGMP inhibits G5J76_18975 [flrA].
G5J76_18975 [flrA] represses expression of G5J76_10370 [algA].

Genes:
G5J76_04480: chemotaxis protein [K02660]
G5J76_04475: chemotaxis protein CheW [K02659]
G5J76_04485: response regulator [K06596]
G5J76_04490: chemotaxis protein CheW [K06598]
G5J76_04470: response regulator [K02658]
G5J76_04465: response regulator [K02657]
cpdA (G5J76_00905): 3',5'-cyclic-AMP phosphodiesterase [K03651; EC 3.1.4.53]
crp (G5J76_05295): cAMP-activated global transcriptional regulator CRP [K10914]
G5J76_18975: sigma-54-dependent Fis family transcriptional regulator [K10941]
G5J76_05265: anthranilate synthase component I [K01657; EC 4.1.3.27]
G5J76_05275: aminodeoxychorismate/anthranilate synthase component II [K01658; EC 4.1.3.27]
G5J76_08610: response regulator [K07678; EC 2.7.13.3]
G5J76_06015: response regulator [K20971]
G5J76_00365: response regulator [K20972]
uvrY (G5J76_13690): UvrY/SirA/GacA family response regulator transcription factor [K07689]
csrA (G5J76_12385): carbon storage regulator CsrA [K03563]
csrA (G5J76_18435): carbon storage regulator CsrA [K03563]
csrA (G5J76_20860): carbon storage regulator CsrA [K03563]
G5J76_10285: response regulator [K20973; EC 2.7.13.3]
G5J76_19460: response regulator [K20974; EC 2.7.13.3]
G5J76_18920: Hpt domain-containing protein [K20976]
G5J76_18925: SpoIIE family protein phosphatase [K20977]
G5J76_18930: STAS domain-containing protein [K20978]
G5J76_16785: flagellar biosynthesis anti-sigma factor FlgM [K02398]
flgM (G5J76_20680): flagellar biosynthesis anti-sigma factor FlgM [K02398]
G5J76_16750: FliA/WhiG family RNA polymerase sigma factor [K02405]
G5J76_18810: RNA polymerase sigma factor FliA [K02405]
G5J76_22305: Hcp family type VI secretion system effector [K11903]
G5J76_21875: methyl-accepting chemotaxis protein [K13487]
G5J76_21855: hybrid sensor histidine kinase/response regulator [K13490]
G5J76_21870: purine-binding chemotaxis protein CheW [K13488]
G5J76_21860: purine-binding chemotaxis protein CheW [K13489]
G5J76_21850: chemotaxis response regulator protein-glutamate methylesterase [K13491; EC 3.1.1.61]
G5J76_21845: PleD family two-component system response regulator [K11444; EC 2.7.7.65]
G5J76_12565: diguanylate cyclase [K21019; EC 2.7.7.65]
G5J76_24000: diguanylate cyclase [K21021; EC 2.7.7.65]
G5J76_12725: EAL domain-containing protein [K21023; EC 2.7.7.65]
G5J76_08420: EAL domain-containing protein [K21024; EC 3.1.4.52]
G5J76_10370: mannose-1-phosphate guanylyltransferase/mannose-6-phosphate isomerase [K16011; EC 2.7.7.13, 5.3.1.8]
